Alanine biosynthesis III

Organism: Leersia perrieri
Source: Plant Reactome R-LPE-1119319; GO: alanine biosynthetic process (GO:0006523)

Inferred computationally, by protein orthology, from the curated rice pathway; names of forms and residue numbers follow that pathway's proteins.

Part of: Amino acid biosynthesis

Steps (the source gives no order):

Step 1. Conversion of L-Cys to L-Ala
Inputs: a protein L-cysteine + L-Cys
Outputs: L-Ala + a protein-S-sulfanylcysteine
Location: mitochondrial matrix
Catalysed by: LPERR09G04390, cysteine desulfurase activity (EC 2.8.1.7)
Where:
  L-Cys = L-cysteine zwitterion
  L-Ala = L-alanine zwitterion

Step 2. protein L-cysteine+ free L-cysteine->protein-S-sulfanylcysteine+L-alanine plastidic
Inputs: a protein L-cysteine + L-Cys
Outputs: a protein-S-sulfanylcysteine + L-Ala
Location: plastid stroma
Catalysed by: LPERR12G07740, cysteine desulfurase activity (EC 2.8.1.7)

Genes (2): LPERR09G04390, LPERR12G07740